Nitrogen metabolism - Ferroglobus placidus
KEGG pathway fpl00910
Organism: Ferroglobus placidus (Prokaryotes > Archaea > Methanobacteriota > Ferroglobus)
Derived from the reference map by orthology, which does not show that the pathway is active here.
Class: Metabolism > Energy metabolism

Denitrification, nitrate => nitrogen (module M00529, partly present)
(1) Nitrate <=> Nitrite. Nitrite + Acceptor + H2O <=> Nitrate + Reduced acceptor (R00798, EC 1.7.99.-). Catalysed by nitrate reductase / nitrite oxidoreductase, alpha subunit: Ferp_0311; nitrate reductase / nitrite oxidoreductase, beta subunit: Ferp_0312; nitrate reductase gamma subunit: Ferp_0314.
(2) Nitrite => Nitric oxide. Reaction R00783 or R00785. No gene is listed for this step.
(3) Nitric oxide => Nitrous oxide. 2 Nitric oxide + 2 Ferrocytochrome c + 2 H+ <=> Nitrous oxide + 2 Ferricytochrome c + H2O (R00294, EC 1.7.2.5). Catalysed by nitric oxide reductase subunit C: Ferp_1341; nitric oxide reductase subunit B: Ferp_1340.
(4) Nitrous oxide => Nitrogen. Nitrogen + 2 Ferricytochrome c + H2O <=> Nitrous oxide + 2 Ferrocytochrome c + 2 H+ (R02804, EC 1.7.2.4). Catalysed by nitrous-oxide reductase: Ferp_0128.

Further reactions
* Hydroxylamine => Nitrite. Hydroxylamine + H2O + 4 Ferricytochrome c <=> Nitrite + 4 Ferrocytochrome c + 5 H+ (R10164, EC 1.7.2.6). Catalysed by hydroxylamine dehydrogenase: Ferp_0649, Ferp_0711, Ferp_1198.
* Nitrate => Nitrite. Nitrate + Hydroquinone <=> Nitrite + Quinone + H2O (R09497, EC 1.7.5.1). Catalysed by nitrate reductase / nitrite oxidoreductase, alpha subunit: Ferp_0311; nitrate reductase / nitrite oxidoreductase, beta subunit: Ferp_0312; nitrate reductase gamma subunit: Ferp_0314.
* Ammonia => L-Glutamine. ATP + L-Glutamate + Ammonia <=> ADP + Orthophosphate + L-Glutamine (R00253, EC 6.3.1.2). Catalysed by glutamine synthetase: Ferp_1664.
* L-Glutamate <=> Ammonia. L-Glutamate + NAD+ + H2O <=> 2-Oxoglutarate + Ammonia + NADH + H+ (R00243, EC 1.4.1.3). Catalysed by glutamate dehydrogenase (NAD(P)+): Ferp_0766.
* L-Glutamate <=> Ammonia. L-Glutamate + NADP+ + H2O <=> 2-Oxoglutarate + Ammonia + NADPH + H+ (R00248, EC 1.4.1.3). Catalysed by glutamate dehydrogenase (NAD(P)+): Ferp_0766.

Other genes on the map
* Ferp_0315: major facilitator superfamily MFS_1 [K02575]
